A KEGG organism pathway
Organism: Thermoleptolyngbya sichuanensis (Prokaryotes > Bacteria > Cyanobacteriota > Thermoleptolyngbya)
Genes are placed on KEGG's reference pathway by orthology. The organism may not use every step.

[Reactions]
  UDP-glucose <=> UDP-glucuronate. UDP-glucose + H2O + 2 NAD+ <=> UDP-glucuronate + 2 NADH + 2 H+ (R00286, EC 1.1.1.22). Catalysed by UDPglucose 6-dehydrogenase: HPC62_17210.
  Xylitol <=> D-Xylulose. Xylitol + NAD+ <=> D-Xylulose + NADH + H+ (R01896, EC 1.1.1.14). Catalysed by L-iditol 2-dehydrogenase: HPC62_04750, HPC62_18420.
  D-Xylulose <=> D-Xylulose 5-phosphate. ATP + D-Xylulose <=> ADP + D-Xylulose 5-phosphate (R01639, EC 2.7.1.17). Catalysed by xylulokinase: xylB (HPC62_21015).
  D-Glucose 1-phosphate => UDP-glucose. UTP + D-Glucose 1-phosphate <=> Diphosphate + UDP-glucose (R00289, EC 2.7.7.9). Catalysed by UTP---glucose-1-phosphate uridylyltransferase: HPC62_03615.
  D-Ribulose 5-phosphate <=> D-Xylulose 5-phosphate (R01529, EC 5.1.3.1). Catalysed by ribulose-phosphate 3-epimerase: HPC62_14560.
  D-Ribulose <=> D-Ribulose 5-phosphate. ATP + D-Ribulose <=> ADP + D-Ribulose 5-phosphate (R01526, EC 2.7.1.47). Catalysed by D-ribulokinase: HPC62_14780.

Name of this pathway: Pentose and glucuronate interconversions - Thermoleptolyngbya sichuanensis
KEGG pathway theu00040
Class: Metabolism > Carbohydrate metabolism
